One subsystem of EMBL GEMs Kangiella sediminilitoris KCTC 23892, a genome-scale metabolic model of Kangiella sediminilitoris KCTC 23892: 81 reactions and 20 genes.
The model file names no subsystems; reactions are grouped by the subsystem or pathway that their identifiers have in BiGG, VMH, KEGG or MetaCyc, so a group may be only a fragment of its pathway.

- 2-Acyl-sn-glycero-3-phosphoethanolamine (n-C12:0) [periplasm] => 2-Acyl-sn-glycero-3-phosphoethanolamine (n-C12:0) [cytosol]. 2-Acyl-sn-glycero-3-phosphoethanolamine (n-C12:0) transporter via facilitated diffusion (periplasm), no gene assigned.
- 2-Acyl-sn-glycero-3-phosphoethanolamine (n-C14:0) [periplasm] => 2-Acyl-sn-glycero-3-phosphoethanolamine (n-C14:0) [cytosol]. 2-Acyl-sn-glycero-3-phosphoethanolamine (n-C14:0) transporter via facilitated diffusion (periplasm), no gene assigned.
- 2-Acyl-sn-glycero-3-phosphoethanolamine (n-C14:1) [periplasm] => 2-Acyl-sn-glycero-3-phosphoethanolamine (n-C14:1) [cytosol]. 2-Acyl-sn-glycero-3-phosphoethanolamine (n-C14:1) transporter via facilitated diffusion (periplasm), no gene assigned.
- 2-Acyl-sn-glycero-3-phosphoethanolamine (n-C16:0) [periplasm] => 2-Acyl-sn-glycero-3-phosphoethanolamine (n-C16:0) [cytosol]. 2-Acyl-sn-glycero-3-phosphoethanolamine (n-C16:0) transporter via facilitated diffusion (periplasm), no gene assigned.
- 2-Acyl-sn-glycero-3-phosphoethanolamine (n-C16:1) [periplasm] => 2-Acyl-sn-glycero-3-phosphoethanolamine (n-C16:1) [cytosol]. 2-Acyl-sn-glycero-3-phosphoethanolamine (n-C16:1) transporter via facilitated diffusion (periplasm), no gene assigned.
- 2-Acyl-sn-glycero-3-phosphoethanolamine (n-C18:0) [periplasm] => 2-Acyl-sn-glycero-3-phosphoethanolamine (n-C18:0) [cytosol]. 2-Acyl-sn-glycero-3-phosphoethanolamine (n-C18:0) transporter via facilitated diffusion (periplasm), no gene assigned.
- 2-Acyl-sn-glycero-3-phosphoethanolamine (n-C18:1) [periplasm] => 2-Acyl-sn-glycero-3-phosphoethanolamine (n-C18:1) [cytosol]. 2-Acyl-sn-glycero-3-phosphoethanolamine (n-C18:1) transporter via facilitated diffusion (periplasm), no gene assigned.
- 2-Acyl-sn-glycero-3-phosphoglycerol (n-C12:0) [periplasm] => 2-Acyl-sn-glycero-3-phosphoglycerol (n-C12:0) [cytosol]. 2-Acyl-sn-glycero-3-phosphoglycerol (n-C12:0) transporter via facilitated diffusion (periplasm), no gene assigned.
- 2-Acyl-sn-glycero-3-phosphoglycerol (n-C14:0) [periplasm] => 2-Acyl-sn-glycero-3-phosphoglycerol (n-C14:0) [cytosol]. 2-Acyl-sn-glycero-3-phosphoglycerol (n-C14:0) transporter via facilitated diffusion (periplasm), no gene assigned.
- 2-Acyl-sn-glycero-3-phosphoglycerol (n-C14:1) [periplasm] => 2-Acyl-sn-glycero-3-phosphoglycerol (n-C14:1) [cytosol]. 2-Acyl-sn-glycero-3-phosphoglycerol (n-C14:1) transporter via facilitated diffusion (periplasm), no gene assigned.
- 2-Acyl-sn-glycero-3-phosphoglycerol (n-C16:0) [periplasm] => 2-Acyl-sn-glycero-3-phosphoglycerol (n-C16:0) [cytosol]. 2-Acyl-sn-glycero-3-phosphoglycerol (n-C16:0) transporter via facilitated diffusion (periplasm), no gene assigned.
- 2-Acyl-sn-glycero-3-phosphoglycerol (n-C16:1) [periplasm] => 2-Acyl-sn-glycero-3-phosphoglycerol (n-C16:1) [cytosol]. 2-Acyl-sn-glycero-3-phosphoglycerol (n-C16:1) transporter via facilitated diffusion (periplasm), no gene assigned.
- 2-Acyl-sn-glycero-3-phosphoglycerol (n-C18:0) [periplasm] => 2-Acyl-sn-glycero-3-phosphoglycerol (n-C18:0) [cytosol]. 2-Acyl-sn-glycero-3-phosphoglycerol (n-C18:0) transporter via facilitated diffusion (periplasm), no gene assigned.
- 2-Acyl-sn-glycero-3-phosphoglycerol (n-C18:1) [periplasm] => 2-Acyl-sn-glycero-3-phosphoglycerol (n-C18:1) [cytosol]. 2-Acyl-sn-glycero-3-phosphoglycerol (n-C18:1) transporter via facilitated diffusion (periplasm), no gene assigned.
- ATP [cytosol] + H2O [cytosol] + D-Alanyl-D-alanine [periplasm] => ADP [cytosol] + D-Alanyl-D-alanine [cytosol] + H+ [cytosol] + Phosphate [cytosol]. D-alanyl-D-alanine (DalaDala) transport via ABC system (periplasm), encoded by WP_068989610.1 and WP_068989614.1 and WP_068989616.1 and WP_068989625.1 and WP_068989628.1.
- Agmatine [cytosol] + L-Arginine [periplasm] <=> L-Arginine [cytosol] + Agmatine [periplasm]. Arginine/agmatine antiport (periplasm), no gene assigned.
- L-Aspartate [periplasm] + H+ [periplasm] => L-Aspartate [cytosol] + H+ [cytosol]. L-aspartate transport in via proton symport (periplasm), encoded by WP_068989737.1.
- Catechol [periplasm] <=> Catechol [cytosol]. Catechol transport via diffusion   periplasm, no gene assigned.
- ATP [cytosol] + H2O [cytosol] + Cys-Gly [periplasm] => ADP [cytosol] + Cys-Gly [cytosol] + H+ [cytosol] + Phosphate [cytosol]. L-Cysteinylglycine (Cys-Gly) transport via ABC system (periplasm), encoded by WP_068989610.1 and WP_068989614.1 and WP_068989616.1 and WP_068989625.1 and WP_068989628.1.
- Choline [periplasm] + H+ [periplasm] => Choline [cytosol] + H+ [cytosol]. Choline transport via proton symport (periplasm), encoded by WP_068991030.1.
- CO2 [periplasm] <=> CO2 [cytosol]. CO2 transporter via diffusion (periplasm), spontaneous (no gene).
- L-Cysteine [cytosol] => L-Cysteine [periplasm]. L-cysteine export via facilitated transport, encoded by WP_068993707.1.
- D-Alanine [periplasm] + H+ [periplasm] => D-Alanine [cytosol] + H+ [cytosol]. D-alanine transport in via proton symport (periplasm), no gene assigned.
- Ethanol [periplasm] <=> Ethanol [cytosol]. Ethanol reversible transport via diffusion (periplasm), spontaneous (no gene).
- ATP [cytosol] + CoA [cytosol] + H+ [periplasm] + Isobutyrate [periplasm] => AMP [cytosol] + H+ [cytosol] + Diphosphate [cytosol] + Isobutyryl-CoA [cytosol]. Fatty-acid--CoA ligase (isobutanoate transport via vectoral Co-A coupling), encoded by WP_068988330.1.
- ATP [cytosol] + CoA [cytosol] + Butyrate (n-C4:0) [periplasm] + H+ [periplasm] => AMP [cytosol] + Butanoyl-CoA [cytosol] + H+ [cytosol] + Diphosphate [cytosol]. Fatty-acid--CoA ligase (butanoate transport via vectoral Co-A coupling), encoded by WP_068988330.1.
- ATP [cytosol] + CoA [cytosol] + H+ [periplasm] + 3-Methylbutanoic acid [periplasm] => AMP [cytosol] + H+ [cytosol] + Diphosphate [cytosol] + Isovaleryl-CoA [cytosol]. Fatty-acid--CoA ligase (isovalerate transport via vectoral Co-A coupling), encoded by WP_068988330.1.
- GTP [cytosol] + H2O [cytosol] + Fe2+ [periplasm] => Fe2+ [cytosol] + GDP [cytosol] + H+ [cytosol] + Phosphate [cytosol]. Iron (II) transport via ABC system (GTP) (periplasm), encoded by WP_068992851.1.
- GTP [cytosol] + H2O [cytosol] + Fe3+ [periplasm] => Fe3+ [cytosol] + GDP [cytosol] + H+ [cytosol] + Phosphate [cytosol]. Iron (III) transport via ABC system (GTP) (periplasm), encoded by WP_068992851.1.
- ATP [cytosol] + H2O [cytosol] + Glycerophosphoglycerol [periplasm] => ADP [cytosol] + Glycerophosphoglycerol [cytosol] + H+ [cytosol] + Phosphate [cytosol]. Sn-glycerol-3-phosphoglycerol transport via ABC system (periplasm), no gene assigned.
- L-Glutamate [periplasm] + H+ [periplasm] <=> L-Glutamate [cytosol] + H+ [cytosol]. L-glutamate transport via proton symport, reversible (periplasm), encoded by WP_068989737.1.
- ATP [cytosol] + H2O [cytosol] + Glycerol 3-phosphate [periplasm] => ADP [cytosol] + Glycerol 3-phosphate [cytosol] + H+ [cytosol] + Phosphate [cytosol]. Sn-Glycerol 3-phosphate transport via ABC system (periplasm) (EC 3.6.3.20), no gene assigned.
- Glycerol [cytosol] <=> Glycerol [periplasm]. Glycerol transport via channel (periplasm), spontaneous (no gene).
- ATP [cytosol] + Reduced glutathione [cytosol] + H2O [cytosol] => ADP [cytosol] + H+ [cytosol] + Phosphate [cytosol] + Reduced glutathione [periplasm]. Glutathione export via ABC system (cytoplasm to periplasm), no gene assigned.
- Guanine [periplasm] <=> Guanine [cytosol]. Guanine transport via diffusion (periplasm), no gene assigned.
- H2O [periplasm] <=> H2O [cytosol]. H2O transport via diffusion (periplasm), spontaneous (no gene).
- H+ [periplasm] + L-Isoleucine [periplasm] <=> H+ [cytosol] + L-Isoleucine [cytosol]. L-isoleucine reversible transport via proton symport (periplasm), no gene assigned.
- ATP [cytosol] + H2O [cytosol] + KDO(2)-lipid IV(A) [cytosol] => ADP [cytosol] + H+ [cytosol] + Phosphate [cytosol] + KDO(2)-lipid IV(A) [periplasm]. KDO(2)-lipid IV A transport via ABC system (periplasm), encoded by WP_068991048.1.
- Methanol [periplasm] <=> Methanol [cytosol]. Methanol reversible transport via diffusion (periplasm), spontaneous (no gene).
- H+ [periplasm] + Mn2+ [periplasm] => H+ [cytosol] + Mn2+ [cytosol]. Manganese (Mn+2) transport in via proton symport (periplasm), encoded by WP_068994522.1.
- ATP [cytosol] + H2O [cytosol] + 1,2-didodecanoyl-sn-glycerol 3-phosphate [cytosol] => ADP [cytosol] + H+ [cytosol] + Phosphate [cytosol] + 1,2-didodecanoyl-sn-glycerol 3-phosphate [periplasm]. Phosphatidate transport via ABC system (n-C12:0, periplasm), encoded by WP_068991048.1.
- ATP [cytosol] + H2O [cytosol] + 1,2-ditetradecanoyl-sn-glycerol 3-phosphate [cytosol] => ADP [cytosol] + H+ [cytosol] + Phosphate [cytosol] + 1,2-ditetradecanoyl-sn-glycerol 3-phosphate [periplasm]. Phosphatidate transport via ABC system (n-C14:0, periplasm), encoded by WP_068991048.1.
- ATP [cytosol] + H2O [cytosol] + 1,2-ditetradec-7-enoyl-sn-glycerol 3-phosphate [cytosol] => ADP [cytosol] + H+ [cytosol] + Phosphate [cytosol] + 1,2-ditetradec-7-enoyl-sn-glycerol 3-phosphate [periplasm]. Phosphatidate transport via ABC system (n-C14:1, periplasm), encoded by WP_068991048.1.
- ATP [cytosol] + H2O [cytosol] + 1,2-dihexadecanoyl-sn-glycerol 3-phosphate [cytosol] => ADP [cytosol] + H+ [cytosol] + Phosphate [cytosol] + 1,2-dihexadecanoyl-sn-glycerol 3-phosphate [periplasm]. Phosphatidate transport via ABC system (n-C16:0, periplasm), encoded by WP_068991048.1.
- ATP [cytosol] + H2O [cytosol] + 1,2-dihexadec-9-enoyl-sn-glycerol 3-phosphate [cytosol] => ADP [cytosol] + H+ [cytosol] + Phosphate [cytosol] + 1,2-dihexadec-9-enoyl-sn-glycerol 3-phosphate [periplasm]. Phosphatidate transport via ABC system (n-C16:1, periplasm), encoded by WP_068991048.1.
- ATP [cytosol] + H2O [cytosol] + 1,2-dioctadecanoyl-sn-glycerol 3-phosphate [cytosol] => ADP [cytosol] + H+ [cytosol] + Phosphate [cytosol] + 1,2-dioctadecanoyl-sn-glycerol 3-phosphate [periplasm]. Phosphatidate transport via ABC system (n-C18:0, periplasm), encoded by WP_068991048.1.
- ATP [cytosol] + H2O [cytosol] + 1,2-dioctadec-11-enoyl-sn-glycerol 3-phosphate [cytosol] => ADP [cytosol] + H+ [cytosol] + Phosphate [cytosol] + 1,2-dioctadec-11-enoyl-sn-glycerol 3-phosphate [periplasm]. Phosphatidate transport via ABC system (n-C18:1, periplasm), encoded by WP_068991048.1.
- ATP [cytosol] + H2O [cytosol] + Phosphatidylethanolamine (didodecanoyl, n-C12:0) [cytosol] => ADP [cytosol] + H+ [cytosol] + Phosphate [cytosol] + Phosphatidylethanolamine (didodecanoyl, n-C12:0) [periplasm]. Phosphatidylethanolamine transport via ABC system (n-C12:0, periplasm), encoded by WP_068991048.1.
- ATP [cytosol] + H2O [cytosol] + Phosphatidylethanolamine (ditetradecanoyl, n-C14:0) [cytosol] => ADP [cytosol] + H+ [cytosol] + Phosphate [cytosol] + Phosphatidylethanolamine (ditetradecanoyl, n-C14:0) [periplasm]. Phosphatidylethanolamine transport via ABC system (n-C14:0, periplasm), encoded by WP_068991048.1.
- ATP [cytosol] + H2O [cytosol] + Phosphatidylethanolamine (ditetradec-7-enoyl, n-C14:1) [cytosol] => ADP [cytosol] + H+ [cytosol] + Phosphate [cytosol] + Phosphatidylethanolamine (ditetradec-7-enoyl, n-C14:1) [periplasm]. Phosphatidylethanolamine transport via ABC system (n-C14:1, periplasm), encoded by WP_068991048.1.
- ATP [cytosol] + H2O [cytosol] + Phosphatidylethanolamine (dihexadecanoyl, n-C16:0) [cytosol] => ADP [cytosol] + H+ [cytosol] + Phosphate [cytosol] + Phosphatidylethanolamine (dihexadecanoyl, n-C16:0) [periplasm]. Phosphatidylethanolamine transport via ABC system (n-C16:0, periplasm), encoded by WP_068991048.1.
- ATP [cytosol] + H2O [cytosol] + Phosphatidylethanolamine (dihexadec-9enoyl, n-C16:1) [cytosol] => ADP [cytosol] + H+ [cytosol] + Phosphate [cytosol] + Phosphatidylethanolamine (dihexadec-9enoyl, n-C16:1) [periplasm]. Phosphatidylethanolamine transport via ABC system (n-C16:1, periplasm), encoded by WP_068991048.1.
- ATP [cytosol] + H2O [cytosol] + Phosphatidylethanolamine (dioctadecanoyl, n-C18:0) [cytosol] => ADP [cytosol] + H+ [cytosol] + Phosphate [cytosol] + Phosphatidylethanolamine (dioctadecanoyl, n-C18:0) [periplasm]. Phosphatidylethanolamine transport via ABC system (n-C18:0, periplasm), encoded by WP_068991048.1.
- ATP [cytosol] + H2O [cytosol] + Phosphatidylethanolamine (dioctadec-11-enoyl, n-C18:1) [cytosol] => ADP [cytosol] + H+ [cytosol] + Phosphate [cytosol] + Phosphatidylethanolamine (dioctadec-11-enoyl, n-C18:1) [periplasm]. Phosphatidylethanolamine transport via ABC system (n-C18:1, periplasm), encoded by WP_068991048.1.
- ATP [cytosol] + H2O [cytosol] + Phosphatidylglycerol (didodecanoyl, n-C12:0) [cytosol] => ADP [cytosol] + H+ [cytosol] + Phosphate [cytosol] + Phosphatidylglycerol (didodecanoyl, n-C12:0) [periplasm]. Phosphatidylglycerol transport via ABC system (n-C12:0, periplasm), encoded by WP_068991048.1.
- ATP [cytosol] + H2O [cytosol] + Phosphatidylglycerol (ditetradecanoyl, n-C14:0) [cytosol] => ADP [cytosol] + H+ [cytosol] + Phosphate [cytosol] + Phosphatidylglycerol (ditetradecanoyl, n-C14:0) [periplasm]. Phosphatidylglycerol transport via ABC system (n-C14:0, periplasm), encoded by WP_068991048.1.
- ATP [cytosol] + H2O [cytosol] + Phosphatidylglycerol (ditetradec-7-enoyl, n-C14:1) [cytosol] => ADP [cytosol] + H+ [cytosol] + Phosphate [cytosol] + Phosphatidylglycerol (ditetradec-7-enoyl, n-C14:1) [periplasm]. Phosphatidylglycerol transport via ABC system (n-C14:1, periplasm), encoded by WP_068991048.1.
- ATP [cytosol] + H2O [cytosol] + Phosphatidylglycerol (dihexadecanoyl, n-C16:0) [cytosol] => ADP [cytosol] + H+ [cytosol] + Phosphate [cytosol] + Phosphatidylglycerol (dihexadecanoyl, n-C16:0) [periplasm]. Phosphatidylglycerol transport via ABC system (n-C16:0, periplasm), encoded by WP_068991048.1.
- ATP [cytosol] + H2O [cytosol] + Phosphatidylglycerol (dihexadec-9-enoyl, n-C16:1) [cytosol] => ADP [cytosol] + H+ [cytosol] + Phosphate [cytosol] + Phosphatidylglycerol (dihexadec-9-enoyl, n-C16:1) [periplasm]. Phosphatidylglycerol transport via ABC system (n-C16:1, periplasm), encoded by WP_068991048.1.
- ATP [cytosol] + H2O [cytosol] + Phosphatidylglycerol (dioctadecanoyl, n-C18:0) [cytosol] => ADP [cytosol] + H+ [cytosol] + Phosphate [cytosol] + Phosphatidylglycerol (dioctadecanoyl, n-C18:0) [periplasm]. Phosphatidylglycerol transport via ABC system (n-C18:0, periplasm), encoded by WP_068991048.1.
- ATP [cytosol] + H2O [cytosol] + Phosphatidylglycerol (dioctadec-11-enoyl, n-C18:1) [cytosol] => ADP [cytosol] + H+ [cytosol] + Phosphate [cytosol] + Phosphatidylglycerol (dioctadec-11-enoyl, n-C18:1) [periplasm]. Phosphatidylglycerol transport via ABC system (n-C18:1, periplasm), encoded by WP_068991048.1.
- ATP [cytosol] + H2O [cytosol] + Phosphatidylglycerophosphate (didodecanoyl, n-C12:0) [cytosol] => ADP [cytosol] + H+ [cytosol] + Phosphate [cytosol] + Phosphatidylglycerophosphate (didodecanoyl, n-C12:0) [periplasm]. Phosphatidylglycerophosphate transport via ABC system (n-C12:0, periplasm), encoded by WP_068991048.1.
- ATP [cytosol] + H2O [cytosol] + Phosphatidylglycerophosphate (ditetradecanoyl, n-C14:0) [cytosol] => ADP [cytosol] + H+ [cytosol] + Phosphate [cytosol] + Phosphatidylglycerophosphate (ditetradecanoyl, n-C14:0) [periplasm]. Phosphatidylglycerophosphate transport via ABC system (n-C14:0, periplasm), encoded by WP_068991048.1.
- ATP [cytosol] + H2O [cytosol] + Phosphatidylglycerophosphate (ditetradec-7-enoyl, n-C14:1) [cytosol] => ADP [cytosol] + H+ [cytosol] + Phosphate [cytosol] + Phosphatidylglycerophosphate (ditetradec-7-enoyl, n-C14:1) [periplasm]. Phosphatidylglycerophosphate transport via ABC system (n-C14:1, periplasm), encoded by WP_068991048.1.
- ATP [cytosol] + H2O [cytosol] + Phosphatidylglycerophosphate (dihexadecanoyl, n-C16:0) [cytosol] => ADP [cytosol] + H+ [cytosol] + Phosphate [cytosol] + Phosphatidylglycerophosphate (dihexadecanoyl, n-C16:0) [periplasm]. Phosphatidylglycerophosphate transport via ABC system (n-C16:0, periplasm), encoded by WP_068991048.1.
- ATP [cytosol] + H2O [cytosol] + Phosphatidylglycerophosphate (dihexadec-9-enoyl, n-C16:1) [cytosol] => ADP [cytosol] + H+ [cytosol] + Phosphate [cytosol] + Phosphatidylglycerophosphate (dihexadec-9-enoyl, n-C16:1) [periplasm]. Phosphatidylglycerophosphate transport via ABC system (n-C16:1, periplasm), encoded by WP_068991048.1.
- ATP [cytosol] + H2O [cytosol] + Phosphatidylglycerophosphate (dioctadecanoyl, n-C18:0) [cytosol] => ADP [cytosol] + H+ [cytosol] + Phosphate [cytosol] + Phosphatidylglycerophosphate (dioctadecanoyl, n-C18:0) [periplasm]. Phosphatidylglycerophosphate transport via ABC system (n-C18:0, periplasm), encoded by WP_068991048.1.
- ATP [cytosol] + H2O [cytosol] + Phosphatidylglycerophosphate (dioctadec-11-enoyl, n-C18:1) [cytosol] => ADP [cytosol] + H+ [cytosol] + Phosphate [cytosol] + Phosphatidylglycerophosphate (dioctadec-11-enoyl, n-C18:1) [periplasm]. Phosphatidylglycerophosphate transport via ABC system (n-C18:1, periplasm), encoded by WP_068991048.1.
- H2O [cytosol] + Diphosphate [cytosol] => 2 Phosphate [cytosol] + H+ [periplasm]. Inorganic diphosphatase (one proton translocation) (periplasm) (EC 3.6.1.1), encoded by WP_068992929.1.
- Sodium [periplasm] + Propionate (n-C3:0) [periplasm] => Sodium [cytosol] + Propionate (n-C3:0) [cytosol]. Na+/Propionate symporter (periplasm), encoded by WP_083217771.1.
- ATP [cytosol] + H2O [cytosol] + L-Prolinylglycine [periplasm] => ADP [cytosol] + H+ [cytosol] + Phosphate [cytosol] + L-Prolinylglycine [cytosol]. L-Prolinylglycine (Pro-Gly) transport via ABC system (periplasm), encoded by WP_068989610.1 and WP_068989614.1 and WP_068989616.1 and WP_068989625.1 and WP_068989628.1.
- H+ [periplasm] + L-Proline [periplasm] <=> H+ [cytosol] + L-Proline [cytosol]. L-proline reversible transport via proton symport (periplasm), no gene assigned.
- Sodium [periplasm] + L-Proline [periplasm] => Sodium [cytosol] + L-Proline [cytosol]. Na+/Proline-L symporter (periplasm), encoded by WP_083217771.1.
- ATP [cytosol] + H2O [cytosol] + Salmochelin-S4 [cytosol] => ADP [cytosol] + H+ [cytosol] + Phosphate [cytosol] + Salmochelin-S4 [periplasm]. Salmochelin S4 transport via ABC system periplasm, no gene assigned.
- H+ [periplasm] + L-Valine [periplasm] <=> H+ [cytosol] + L-Valine [cytosol]. L-valine reversible transport via proton symport (periplasm), no gene assigned.
- H+ [periplasm] + D Arabinose [periplasm] => H+ [cytosol] + D Arabinose [cytosol]. D-arabinose transport via proton symport (periplasm), encoded by WP_068992200.1.
- H+ [periplasm] + D Arabinose [cytosol] => H+ [cytosol] + D Arabinose [periplasm]. D-arabinose transport via proton antiport (periplasm), no gene assigned.
- H+ [cytosol] + Indole [cytosol] => H+ [periplasm] + Indole [periplasm]. Indole transport via proton symport, irreversible (periplasm), encoded by WP_068988781.1 or (WP_068988779.1 and WP_068988781.1) or (WP_068988779.1 and WP_068988781.1 and WP_068989391.1) or (WP_068988781.1 and WP_068989391.1 and WP_068990438.1).
- H+ [periplasm] + Indole [periplasm] <=> H+ [cytosol] + Indole [cytosol]. Indole transport via proton symport, reversible (periplasm), no gene assigned.
- L-Threonine [cytosol] + H+ [periplasm] => H+ [cytosol] + L-Threonine [periplasm]. L-threonine efflux transport via proton antiport (periplasm), encoded by WP_068993514.1.
- H+ [periplasm] + L-Threonine [periplasm] <=> H+ [cytosol] + L-Threonine [cytosol]. L-threonine reversible transport via proton symport (periplasm), no gene assigned.

Subsystem: Transport, Inner Membrane